Organism: Actinopolymorpha singaporensis DSM 22024, genome GCF_900104745.1 (Actinomycetota); 6 of 10 orthologous groups of one pathway present.

- ThrA, Homoserine dehydrogenase (COG0460; EC 1.1.1.3): BLU27_RS27210 (WP_092656487.1, 442 aa)
- MetC, Cystathionine gamma-synthase (COG0626; EC 2.5.1.48): BLU27_RS26020 (WP_241827644.1, 413 aa), BLU27_RS28460 (WP_092656880.1, 383 aa)
- MetE, Methionine synthase II (cobalamin-independent) (COG0620; EC 2.1.1.14): BLU27_RS14230 (WP_092654055.1, 757 aa)
- MetH1, Methionine synthase I (cobalamin-dependent), methyltransferase domain (COG0646; EC 2.1.1.13): BLU27_RS22710 (WP_277869251.1, 1158 aa)
- MetH2, Methionine synthase I, cobalamin-binding domain (COG1410; EC 2.1.1.13): BLU27_RS22710 (WP_277869251.1, 1158 aa)
- MetK, S-adenosylmethionine synthetase (COG0192; EC 2.5.1.6): BLU27_RS20190 (WP_092655227.1, 398 aa)
Not found in this genome: MetA (COG1897), MET2 (COG2021), MET17 (COG2873), MetK2 (COG1812)

Pathway or system: Methionine biosynthesis.
